MapMan bin: DNA damage response > base excision repair (BER) > DNA phosphatase (ZDP)
Species: Ananas comosus
Database: MapMan bin assignment (PLAZA 5.0)
Identifier: 14.5.6
Parent bin: DNA damage response > base excision repair (BER)

Genes assigned to this bin (1):
- Aco005554
